MapMan bin: RNA biosynthesis > transcriptional regulation > transcription factor (S1Fa)
Species: Capsicum annuum
Database: MapMan bin assignment (PLAZA 5.0)
Identifier: 15.5.31
Parent bin: RNA biosynthesis > transcriptional regulation

Genes assigned to this bin (2):
- CAN.G1091.10
- CAN.G933.3
